Citrate cycle (TCA cycle) - Chiloscyllium punctatum (brownbanded bambooshark)
KEGG pathway cpun00020
Organism: Chiloscyllium punctatum (brownbanded bambooshark) (Eukaryotes > Animals > other Vertebrates > Cartilaginous fishes)
The steps and any description are KEGG's general ones. This genome's genes are matched to them by orthology.
Class: Metabolism > Carbohydrate metabolism

[Citrate cycle, first carbon oxidation, oxaloacetate => 2-oxoglutarate (module M00010, complete in this genome)]
1) Oxaloacetate + Acetyl-CoA <=> Citrate. Citrate + CoA <=> Acetyl-CoA + H2O + Oxaloacetate (R00351, EC 2.3.3.1). Catalysed by citrate synthase: cs (140471150).
2) Citrate <=> Isocitrate. Citrate <=> cis-Aconitate + H2O (R01325, EC 4.2.1.3). Catalysed by aconitate hydratase: aco1 (140488654), aco2 (140489233). Then: Isocitrate <=> cis-Aconitate + H2O (R01900, EC 4.2.1.3). Catalysed by aconitate hydratase: aco1, aco2. Alternatively: Citrate <=> Isocitrate (R01324, EC 4.2.1.3). Catalysed by aconitate hydratase: aco1, aco2.
3) Isocitrate => 2-Oxoglutarate. Isocitrate + NADP+ <=> Oxalosuccinate + NADPH + H+ (R01899, EC 1.1.1.42). Catalysed by isocitrate dehydrogenase: idh2 (140468758), idh1 (140481990), 140483617. Then: Oxalosuccinate <=> 2-Oxoglutarate + CO2 (R00268, EC 1.1.1.42). Catalysed by isocitrate dehydrogenase: idh2, idh1, 140483617. Alternatively: Isocitrate + NADP+ <=> 2-Oxoglutarate + CO2 + NADPH + H+ (R00267, EC 1.1.1.42). Catalysed by isocitrate dehydrogenase: idh2, idh1, 140483617.

[Pyruvate oxidation, pyruvate => acetyl-CoA (module M00307, complete in this genome)]
1) Pyruvate + Thiamin diphosphate => 2-(alpha-Hydroxyethyl)thiamine diphosphate. Pyruvate + Thiamin diphosphate <=> 2-(alpha-Hydroxyethyl)thiamine diphosphate + CO2 (R00014, EC 1.2.4.1). Catalysed by pyruvate dehydrogenase E1 component subunit alpha: pdha1b (140486148); pyruvate dehydrogenase E1 component subunit beta: pdhb (140483801).
2) 2-(alpha-Hydroxyethyl)thiamine diphosphate + Enzyme N6-(lipoyl)lysine <=> [Dihydrolipoyllysine-residue acetyltransferase] S-acetyldihydrolipoyllysine + Thiamin diphosphate (R03270, EC 1.2.4.1). Catalysed by pyruvate dehydrogenase E1 component subunit alpha: pdha1b; pyruvate dehydrogenase E1 component subunit beta: pdhb.
3) [Dihydrolipoyllysine-residue acetyltransferase] S-acetyldihydrolipoyllysine <=> Acetyl-CoA + Enzyme N6-(dihydrolipoyl)lysine. Acetyl-CoA + Enzyme N6-(dihydrolipoyl)lysine <=> CoA + [Dihydrolipoyllysine-residue acetyltransferase] S-acetyldihydrolipoyllysine (R02569, EC 2.3.1.12). Catalysed by pyruvate dehydrogenase E2 component (dihydrolipoyllysine-residue acetyltransferase): dlat (140494159).
* Alternative to steps 1-3: Pyruvate => Acetyl-CoA. Pyruvate + CoA + NAD+ <=> Acetyl-CoA + CO2 + NADH + H+ (R00209, EC 1.2.1.104). Catalysed by pyruvate dehydrogenase E1 component subunit alpha: pdha1b; pyruvate dehydrogenase E1 component subunit beta: pdhb; dihydrolipoyl dehydrogenase: dld (140466795); pyruvate dehydrogenase E2 component (dihydrolipoyllysine-residue acetyltransferase): dlat.
4) Enzyme N6-(dihydrolipoyl)lysine <=> Enzyme N6-(lipoyl)lysine. Enzyme N6-(dihydrolipoyl)lysine + NAD+ <=> Enzyme N6-(lipoyl)lysine + NADH + H+ (R07618, EC 1.8.1.4). Catalysed by dihydrolipoyl dehydrogenase: dld.

[Citrate cycle (TCA cycle, Krebs cycle) (module M00009, partly present)]
1) Acetyl-CoA + Oxaloacetate <=> Citrate. Reaction R00351 (cs), as in step 1 of module M00010.
2) Citrate <=> Isocitrate. Reaction R01325 (aco1, aco2), as in step 2 of module M00010. Then: Reaction R01900 (aco1, aco2), as in step 2 of module M00010. Alternatively: Reaction R01324 (aco1, aco2), as in step 2 of module M00010.
3) Isocitrate => 2-Oxoglutarate. Reaction R01899 (idh2, idh1, 140483617), as in step 3 of module M00010. Then: Reaction R00268 (idh2, idh1, 140483617), as in step 3 of module M00010. Alternatively: Reaction R00267 (idh2, idh1, 140483617), as in step 3 of module M00010.
4) 2-Oxoglutarate + Enzyme N6-(lipoyl)lysine => [Dihydrolipoyllysine-residue succinyltransferase] S-succinyldihydrolipoyllysine. 2-Oxoglutarate + Thiamin diphosphate <=> 3-Carboxy-1-hydroxypropyl-ThPP + CO2 (R00621, EC 1.2.4.2). Catalysed by 2-oxoglutarate dehydrogenase E1 component: ogdhl (140484699). Then: 3-Carboxy-1-hydroxypropyl-ThPP + Enzyme N6-(lipoyl)lysine <=> [Dihydrolipoyllysine-residue succinyltransferase] S-succinyldihydrolipoyllysine + Thiamin diphosphate (R03316, EC 1.2.4.2). Catalysed by 2-oxoglutarate dehydrogenase E1 component: ogdhl. Alternatively: 2-Oxoglutarate + Enzyme N6-(lipoyl)lysine <=> [Dihydrolipoyllysine-residue succinyltransferase] S-succinyldihydrolipoyllysine + CO2 (R01700, EC 1.2.4.2). Catalysed by 2-oxoglutarate dehydrogenase E1 component: ogdhl.
5) [Dihydrolipoyllysine-residue succinyltransferase] S-succinyldihydrolipoyllysine <=> Succinyl-CoA + Enzyme N6-(dihydrolipoyl)lysine. Succinyl-CoA + Enzyme N6-(dihydrolipoyl)lysine <=> CoA + [Dihydrolipoyllysine-residue succinyltransferase] S-succinyldihydrolipoyllysine (R02570, EC 2.3.1.61). Catalysed by 2-oxoglutarate dehydrogenase E2 component (dihydrolipoamide succinyltransferase): dlst (140476124).
6) Enzyme N6-(dihydrolipoyl)lysine <=> Enzyme N6-(lipoyl)lysine. Reaction R07618 (dld), as in step 4 of module M00307.
7) Succinyl-CoA <=> Succinate. GTP + Succinate + CoA <=> GDP + Orthophosphate + Succinyl-CoA (R00432, EC 6.2.1.4). Catalysed by succinyl-CoA synthetase alpha subunit: suclg1 (140481174). Alternatively: ITP + Succinate + CoA <=> IDP + Orthophosphate + Succinyl-CoA (R00727, EC 6.2.1.4). Catalysed by succinyl-CoA synthetase alpha subunit: suclg1.
8) Succinate <=> Fumarate. Quinone + Succinate <=> Hydroquinone + Fumarate (R02164, EC 1.3.5.1). Catalysed by succinate dehydrogenase (ubiquinone) flavoprotein subunit: sdha (140477381); succinate dehydrogenase (ubiquinone) iron-sulfur subunit: sdhb (140487107); succinate dehydrogenase (ubiquinone) membrane anchor subunit: sdhdb (140494233).
9) Fumarate <=> (S)-Malate. (S)-Malate <=> Fumarate + H2O (R01082, EC 4.2.1.2). Catalysed by fumarate hydratase, class II: fh (140482866).
10) (S)-Malate <=> Oxaloacetate. (S)-Malate + NAD+ <=> Oxaloacetate + NADH + H+ (R00342, EC 1.1.1.37). Catalysed by malate dehydrogenase: mdh2 (140491324).

[Further reactions]
* Acetyl-CoA + Oxaloacetate <=> Citrate. ATP + Citrate + CoA <=> ADP + Orthophosphate + Acetyl-CoA + Oxaloacetate (R00352, EC 2.3.3.8). Catalysed by ATP citrate (pro-S)-lyase: 140465642.
* Pyruvate => Oxaloacetate. ATP + Pyruvate + HCO3- <=> ADP + Orthophosphate + Oxaloacetate (R00344, EC 6.4.1.1). Catalysed by pyruvate carboxylase: 140457003.

[Modules complete in this genome]
* Citrate cycle, first carbon oxidation, oxaloacetate => 2-oxoglutarate (M00010)
* Pyruvate oxidation, pyruvate => acetyl-CoA (M00307)
